Organism: Paenibacillus catalpae. Proteins placed by automatic annotation (unreviewed entries).

Sub-pathway: AMP from IMP
Step 1 of 2: adenylosuccinate synthase (EC 6.3.4.4). Genes: purA (SAMN05216378_4107, A0A1I2DIE7), purA (SAMN05216378_5205, A0A1I2GHY1)
  IMP + L-aspartate + GTP = N(6)-(1,2-dicarboxyethyl)-AMP + GDP + phosphate + 2 H(+) [RHEA:15753]
Step 2 of 2: adenylosuccinate lyase (EC 4.3.2.2). Genes: SAMN05216378_3902 (A0A1I2D1Y6)
  (2S)-2-[5-amino-1-(5-phospho-beta-D-ribosyl)imidazole-4-carboxamido]succinate = 5-amino-1-(5-phospho-beta-D-ribosyl)imidazole-4-carboxamide + fumarate [RHEA:23920]
  N(6)-(1,2-dicarboxyethyl)-AMP = fumarate + AMP [RHEA:16853]

Pathway: AMP biosynthesis via de novo pathway (purine metabolism) in Paenibacillus catalpae.
